Organism: Oryza sativa Japonica Group

Ligands in cell-cell communication lists:
- Os04g0421900: listed by PlantPhoneDB; from orthologs
- Q7XMG2: listed by PlantPhoneDB; from orthologs
- Q8S213: listed by PlantPhoneDB; from orthologs

Receptor: Os05g0461300